# Burkholderia mallei JHU

Carbohydrate-active enzymes of this genome, by CAZy family (locus or protein name [GenBank protein]).
Taxonomy ID: 13373
Lineage: cellular organisms; Bacteria; Pseudomonadati; Pseudomonadota; Betaproteobacteria; Burkholderiales; Burkholderiaceae; Burkholderia; pseudomallei group
Glycoside Hydrolases (GH) in 32 proteins; GlycosylTransferases (GT) in 57 proteins; Carbohydrate Esterases (CE) in 4 proteins; Auxiliary Activitys (AA) in 4 proteins; Carbohydrate-Binding Modules (CBM) in 10 proteins

GH2 (1): RY29_00145 [ATE36221.1]
GH3 (1): RY29_02605 [ATE36654.1]
GH8 (1): RY29_18560 [ATE39697.1]
GH13 (2): RY29_03905 [ATE36878.1]; RY29_03880 [ATE39092.1]
GH15 (1): RY29_09075 [ATE37780.1]
GH18+CBM5+CBM5 (1): RY29_05515 [ATE37159.1]
GH20 (1): RY29_14990 [ATE38839.1]
GH23 (3): RY29_15700 [ATE38966.1]; RY29_18865 [ATE39752.1]; RY29_10135 [ATE37969.1]
GH23+CBM50+CBM50 (1): RY29_03630 [ATE39089.1]
GH32 (1): RY29_23555 [ATE40563.1]
GH37 (1): RY29_20325 [ATE40009.1]
GH39 (2): RY29_25275 [ATE40866.1]; RY29_05250 [ATE37113.1]
GH68 (1): RY29_23550 [ATE41072.1]
GH73 (1): RY29_15785 (FlgJ) [ATE38982.1]
GH77 (1): RY29_03885 [ATE36875.1]
GH79 (1): RY29_03940 [ATE36885.1]
GH87 (1): RY29_08510 [ATE37677.1]
GH92 (1): RY29_16945 [ATE39422.1]
GH102 (1): RY29_23190 [ATE40499.1]
GH103 (1): RY29_01975 [ATE36543.1]
GH176 (1): RY29_21860 [ATE40271.1]
GHnc (3): RY29_13180 [ATE38513.1]; RY29_13735 [ATE38616.1]; RY29_06765 [ATE37377.1]
GHnc+GH13 (1): RY29_03910 [ATE36879.1]
GT1 (1): RY29_21435 [ATE41037.1]
GT2 (13): RY29_16790 [ATE39395.1]; RY29_07685 [ATE37533.1]; RY29_09340 [ATE39181.1]; RY29_18585 [ATE40985.1]; RY29_16695 [ATE39378.1]; RY29_09355 [ATE37827.1]; RY29_16670 [ATE39374.1]; RY29_19520 [ATE39866.1]; RY29_09350 [ATE37826.1]; RY29_06590 [ATE37344.1]; RY29_08975 [ATE37761.1]; RY29_10330 [ATE38005.1]; RY29_21425 [ATE40200.1]
GT2+GT2 (1): RY29_09345 [ATE39182.1]
GT4 (13): RY29_08735 [ATE37717.1]; RY29_13525 [ATE38577.1]; RY29_00125 [ATE36217.1]; RY29_02710 [ATE36670.1]; RY29_10875 [ATE38101.1]; RY29_10850 [ATE38096.1]; RY29_00110 [ATE36214.1]; RY29_10335 [ATE39192.1]; RY29_09000 [ATE37766.1]; RY29_00190 [ATE36229.1]; RY29_08985 [ATE37763.1]; RY29_16715 [ATE39382.1]; RY29_06720 [ATE37369.1]
GT4+GT4 (1): RY29_17990 [ATE39605.1]
GT9 (7): RY29_16660 [ATE40949.1]; RY29_01340 [ATE36432.1]; RY29_08980 [ATE37762.1]; RY29_10315 [ATE38003.1]; RY29_09930 [ATE37933.1]; RY29_16675 [ATE39375.1]; RY29_08995 [ATE37765.1]
GT19 (1): RY29_07290 [ATE37468.1]
GT20 (2): RY29_14215 [ATE38704.1]; RY29_02700 [ATE36668.1]
GT21 (2): RY29_15860 [ATE38995.1]; RY29_02765 [ATE36679.1]
GT28 (1): RY29_12040 [ATE38311.1]
GT30 (1): RY29_10305 [ATE38001.1]
GT41 (1): RY29_13575 [ATE38586.1]
GT51 (6): RY29_16390 [ATE39329.1]; RY29_22525 [ATE40388.1]; RY29_17390 [ATE39495.1]; RY29_11760 [ATE38259.1]; RY29_07095 [ATE39142.1]; RY29_13010 [ATE38480.1]
GT83 (1): RY29_06575 [ATE37341.1]
GT104 (1): RY29_02620 [ATE36657.1]
GT107+GT107 (1): RY29_10880 (fragment) [ATE38102.1]
GT112 (1): RY29_22195 [ATE40331.1]
GT119 (2): RY29_12045 [ATE38312.1]; RY29_00715 [ATE36322.1]
GT121 (1): RY29_08990 [ATE37764.1]
CE4 (1): RY29_07145 [ATE37441.1]
CE9 (1): RY29_14970 [ATE38835.1]
CE11 (2): RY29_10775 [ATE38083.1]; RY29_12005 [ATE38304.1]
AA10 (2): RY29_17615 [ATE39537.1]; RY29_13675 [ATE38605.1]
CBM13+CBM13+AA5 (2): RY29_04020 [ATE36900.1]; RY29_18195 [ATE39635.1]
CBM48+GH13 (2): RY29_03890 [ATE36876.1]; RY29_03895 [ATE36877.1]
CBM50 (4): RY29_03820 [ATE36866.1]; RY29_23770 [ATE41075.1]; RY29_06425 [ATE37315.1]; RY29_20030 [ATE39957.1]